MapMan bin: Lipid metabolism > lipid droplet-associated activities > peroxygenase (CALEOSIN/CLO/PXG)
Species: Oryza sativa ssp. japonica
Database: MapMan bin assignment (PLAZA 5.0)
Identifier: 5.9.3
Parent bin: Lipid metabolism > lipid droplet-associated activities

Genes assigned to this bin (9):
LOC4336376, LOC9267086, LOC4330643, LOC4330644, LOC107275967, LOC4340663, LOC4340664, LOC4332103, LOC4340665
